Organism: Streptomyces lasalocidi. Proteins placed by automatic annotation (unreviewed entries).

Member: glycerol-3-phosphate dehydrogenase [NAD(P)(+)] (EC 1.1.1.94); glycerol-3-phosphate dehydrogenase (NAD(+)) (EC 1.1.1.8). Genes: gpsA (E4U91_24630, A0A4U5WMX9)
  sn-glycerol 3-phosphate + NAD(+) = dihydroxyacetone phosphate + NADH + H(+) [RHEA:11092]
  sn-glycerol 3-phosphate + NADP(+) = dihydroxyacetone phosphate + NADPH + H(+) [RHEA:11096]

Pathway: glycerophospholipid metabolism (membrane lipid metabolism) in Streptomyces lasalocidi.
